AGORA2 uncultured Clostridium sp ERR1022467: Glyoxylate and dicarboxylate metabolism
Organism: uncultured Clostridium sp ERR1022467
9 reactions and 13 genes.

reaction | equation | compartment | EC | gene rule | PMID
Phosphoglycolate Phosphatase | 2-phosphonatoglycolate(3-) + H2O => glycolate + phosphate | cytosol | 3.1.3.18 | uncultured_Clostridium_sp_ERR1022467.RAST.CDS.1294 or uncultured_Clostridium_sp_ERR1022467.RAST.CDS.4653 or uncultured_Clostridium_sp_ERR1022467.RAST.CDS.2113 or uncultured_Clostridium_sp_ERR1022467.RAST.CDS.5746 or uncultured_Clostridium_sp_ERR1022467.RAST.CDS.6156 | -
Glycolate oxidase | glycolate + O2 => glyoxylate + Hydrogen peroxide | cytosol | 1.1.3.15 | uncultured_Clostridium_sp_ERR1022467.RAST.CDS.8425 | -
Glyoxylate Oxidase | glyoxylate + H2O + NAD+ => 2 H+ + NADH + oxalate(2-) | cytosol | - | uncultured_Clostridium_sp_ERR1022467.RAST.CDS.764 or uncultured_Clostridium_sp_ERR1022467.RAST.CDS.5095 | -
Glycolate oxidase | glycolate + Ubiquinone-8 => glyoxylate + Ubiquinol-8 | cytosol | 1.1.3.15 | uncultured_Clostridium_sp_ERR1022467.RAST.CDS.8425 | -
Glycolate oxidase | glycolate + Menaquinone 8 => glyoxylate + Menaquinol 8 | cytosol | 1.1.3.15 | uncultured_Clostridium_sp_ERR1022467.RAST.CDS.8425 | -
Glycolate oxidase | 2-Demethylmenaquinone 8 + glycolate => 2-Demethylmenaquinol 8 + glyoxylate | cytosol | 1.1.3.15 | uncultured_Clostridium_sp_ERR1022467.RAST.CDS.8425 | -
L(+)-tartrate dehydratase | L-tartrate => H2O + Oxaloacetate | cytosol | 4.2.1.32 | (uncultured_Clostridium_sp_ERR1022467.RAST.CDS.6640 or uncultured_Clostridium_sp_ERR1022467.RAST.CDS.548) or (uncultured_Clostridium_sp_ERR1022467.RAST.CDS.547 or uncultured_Clostridium_sp_ERR1022467.RAST.CDS.6641) | -
tartronate semialdehyde reductase irreversible | 2-Hydroxy-3-oxopropanoate + H+ + NADH => D-glycerate + NAD+ | cytosol | - | uncultured_Clostridium_sp_ERR1022467.RAST.CDS.3646 | -
tartronate semialdehyde reductase, NADP | 2-Hydroxy-3-oxopropanoate + H+ + NADPH <=> D-glycerate + NADP+ | cytosol | 1.1.1.60 | uncultured_Clostridium_sp_ERR1022467.RAST.CDS.3646 | -